# Oxidative phosphorylation - Gracilibacillus caseinilyticus
KEGG pathway gcs00190
Organism: Gracilibacillus caseinilyticus (Prokaryotes > Bacteria > Bacilli > Gracilibacillus)
Genes are placed on KEGG's reference pathway by orthology. The organism may not use every step.
Class: Metabolism > Energy metabolism

Reactions
  Succinate + Quinone => Fumarate + Hydroquinone. Quinone + Succinate <=> Hydroquinone + Fumarate (R02164, EC 1.3.5.1). Catalysed by succinate dehydrogenase flavoprotein subunit: sdhA (MUN88_14110); succinate dehydrogenase iron-sulfur subunit: sdhB (MUN88_14115); succinate dehydrogenase cytochrome b subunit: MUN88_14105.

Other genes on the map
  MUN88_01915: cytochrome ubiquinol oxidase subunit I [K00425; EC 7.1.1.7]
  MUN88_01910: cytochrome d ubiquinol oxidase subunit II [K00426; EC 7.1.1.7]
  MUN88_01565: RNA degradosome polyphosphate kinase [K00937; EC 2.7.4.1]
  atpB (MUN88_09430): F-type H+-transporting ATPase subunit a [K02108]
  atpF (MUN88_09440): F-type H+-transporting ATPase subunit b [K02109]
  atpE (MUN88_09435): F-type H+-transporting ATPase subunit c [K02110]
  atpA (MUN88_09450): F0F1 ATP synthase subunit alpha [K02111; EC 7.1.2.2, 7.2.2.1]
  atpD (MUN88_09460): F0F1 ATP synthase subunit beta [K02112; EC 7.1.2.2, 7.2.2.1]
  MUN88_09465: F0F1 ATP synthase subunit epsilon [K02114]
  atpG (MUN88_09455): F-type H+-transporting ATPase subunit gamma [K02115]
  cyoE (MUN88_11290): heme o synthase [K02257; EC 2.5.1.141]
  cyoE (MUN88_18340): heme o synthase [K02257; EC 2.5.1.141]
  MUN88_18345: heme A synthase [K02259; EC 1.17.99.9]
  MUN88_13465: cbb3-type cytochrome c oxidase subunit I [K02274; EC 7.1.1.9]
  ctaD (MUN88_18330): cytochrome c oxidase subunit I [K02274; EC 7.1.1.9]
  MUN88_13105: cytochrome C oxidase subunit II [K02275; EC 7.1.1.9]
  coxB (MUN88_18335): cytochrome c oxidase subunit II [K02275; EC 7.1.1.9]
  MUN88_18325: cytochrome (ubi)quinol oxidase subunit III [K02276; EC 7.1.1.9]
  ctaF (MUN88_18320): cytochrome c oxidase subunit IVB [K02277; EC 7.1.1.9]
  MUN88_13470: cytochrome c oxidase subunit 3 [K02299]
  qoxA (MUN88_11690): cytochrome aa3 quinol oxidase subunit II [K02826; EC 7.1.1.5]
  qoxB (MUN88_11685): cytochrome aa3 quinol oxidase subunit I [K02827; EC 7.1.1.5]
  qoxC (MUN88_11680): cytochrome aa3 quinol oxidase subunit III [K02828; EC 7.1.1.5]
  qoxD (MUN88_11675): cytochrome aa3 quinol oxidase subunit IV [K02829; EC 7.1.1.5]
  MUN88_14535: NAD(P)/FAD-dependent oxidoreductase [K03885; EC 1.6.5.9]
  MUN88_19010: NAD(P)/FAD-dependent oxidoreductase [K03885; EC 1.6.5.9]
  MUN88_19975: FAD-dependent oxidoreductase [K03885; EC 1.6.5.9]
  MUN88_16210: ubiquinol-cytochrome c reductase iron-sulfur subunit [K03886; EC 7.1.1.8]
  MUN88_16215: cytochrome b6 [K03887; EC 7.1.1.8]
  MUN88_16220: c-type cytochrome [K03888; EC 7.1.1.8]
  ppaX (MUN88_19845): pyrophosphatase PpaX [K06019; EC 3.6.1.1]
  MUN88_16825: manganese-dependent inorganic pyrophosphatase [K15986; EC 3.6.1.1]

Modules complete in this genome
  Cytochrome bc1 complex respiratory unit (M00151)
  Cytochrome c oxidase, prokaryotes (M00155)
  Cytochrome aa3-600 menaquinol oxidase (M00416)
  F-type ATPase, prokaryotes and chloroplasts (M00157)
